Organism: Oryza alta
Source: MapMan bin assignment (PLAZA 5.0)

Genes assigned to this bin (4):
GWHGAZTO024706, GWHGAZTO050400, GWHGAZTO074817, GWHGAZTO096882

MapMan bin: Protein biosynthesis > ribosome biogenesis > small ribosomal subunit (SSU) > SSU proteome > component RPS19
Identifier: 17.1.3.1.21
Parent bin: Protein biosynthesis > ribosome biogenesis > small ribosomal subunit (SSU) > SSU proteome
